# Phytohormone action > ethylene > perception and signal transduction > receptor protein (ETR/ERS)

Organism: Chenopodium quinoa
Source: MapMan bin assignment (MapMan store resource 546)

Genes assigned to this bin (11):
aur62025518-ra aur62008716-ra aur62043483-ra aur62008714-ra aur62002259-ra aur62028548-ra aur62001081-ra aur62015476-ra aur62044322-ra aur62004879-ra aur62033500-ra

Identifier: 11.5.2.1
Parent bin: Phytohormone action > ethylene > perception and signal transduction
